One subsystem of KBase model GCF_000012225.1, a genome-scale metabolic model of Aster yellows witches'-broom phytoplasma AYWB: 12 reactions and 1 gene.
The model file names no subsystems; reactions are grouped by the subsystem or pathway that their identifiers have in BiGG, VMH, KEGG or MetaCyc, so a group may be only a fragment of its pathway.

- CoA + apo-ACP ⇌ Adenosine 3-5-bisphosphate + ACP in the cytosol. CoA:apo-[acyl-carrier-protein] pantetheinephosphotransferase (EC 2.7.8.-, 2.7.8.7), encoded by AYWB_RS01585.
- Adenosine 3-5-bisphosphate + 2 H+ + Phosphopantetheine → H2O + CoA in the cytosol. acyl carrier protein synthase, mitochondrial, no gene assigned.
- NADPH + H+ + ALCTT → NADP + 2,3-Dihydroxy-isovalerate in the cytosol. 2,3-Dihydroxy-3-methylbutanoate:NADP+ oxidoreductase (isomerizing) (EC 1.1.1.86), no gene assigned.
- 2,3-Dihydroxy-isovalerate → H2O + 3-Methyl-2-oxobutanoate in the cytosol. 2,3-Dihydroxy-3-methylbutanoate hydro-lyase (EC 4.2.1.9), no gene assigned.
- H2O + 3-Methyl-2-oxobutanoate + 5-10-Methylenetetrahydrofolate → Tetrahydrofolate + 2-Dehydropantoate in the cytosol. 5,10-Methylenetetrahydrofolate:3-methyl-2-oxobutanoate hydroxymethyltransferase (EC 2.1.2.11), no gene assigned.
- NADPH + H+ + 2-Dehydropantoate → NADP + Pantoate in the cytosol. (R)-Pantoate:NADP+ 2-oxidoreductase (EC 1.1.1.169), no gene assigned.
- beta-Alanine + Pantoate → H2O + PAN in the cytosol. Pantothenate amidohydrolase (EC 3.5.1.22), no gene assigned.
- ATP + PAN → ADP + H+ + 4-phosphopantothenate in the cytosol. ATP:pantothenate 4'-phosphotransferase (EC 2.7.1.33), no gene assigned.
- ATP + L-Cysteine + 4-phosphopantothenate → PPi + AMP + 2 H+ + (R)-4'-Phosphopantothenoyl-L-cysteine in the cytosol. (R)-4'-Phosphopantothenate:L-cysteine ligase (EC 6.3.2.5, 6.3.2.51), no gene assigned.
- H+ + (R)-4'-Phosphopantothenoyl-L-cysteine → CO2 + Phosphopantetheine in the cytosol. N-[(R)-4'-Phosphopantothenoyl]-L-cysteine carboxy-lyase (EC 4.1.1.36), no gene assigned.
- AMP + 2 H+ + Phosphopantetheine → H2O + Dephospho-CoA in the cytosol. Dephospho-CoA nucleotidohydrolase (EC 3.6.1.9), no gene assigned.
- ATP + Dephospho-CoA → ADP + CoA + H+ in the cytosol. ATP:dephospho-CoA 3'-phosphotransferase (EC 2.7.1.24), no gene assigned.

Subsystem: Pantothenate and CoA biosynthesis